IMP biosynthesis via de novo pathway in Corynebacterium hindlerae

Class: Purine metabolism. Proteins placed by automatic annotation (unreviewed entries).

Sub-pathway: IMP from 5-formamido-1-(5-phospho-D-ribosyl)imidazole-4-carboxamide
Step 1 of 1: IMP cyclohydrolase (EC 3.5.4.10); phosphoribosylaminoimidazolecarboxamide formyltransferase (EC 2.1.2.3). Genes: purH (HW450_03510, A0A7G5FGS3)
  IMP + H2O = 5-formamido-1-(5-phospho-D-ribosyl)imidazole-4-carboxamide [RHEA:18445]
  (6R)-10-formyltetrahydrofolate + 5-amino-1-(5-phospho-beta-D-ribosyl)imidazole-4-carboxamide = 5-formamido-1-(5-phospho-D-ribosyl)imidazole-4-carboxamide + (6S)-5,6,7,8-tetrahydrofolate [RHEA:22192]

Sub-pathway: N(1)-(5-phospho-D-ribosyl)glycinamide from 5-phospho-alpha-D-ribose 1-diphosphate
Step 1 of 2: amidophosphoribosyltransferase (EC 2.4.2.14). Genes: purF (HW450_09805, A0A7G5FDF3)
  5-phospho-beta-D-ribosylamine + L-glutamate + diphosphate = 5-phospho-alpha-D-ribose 1-diphosphate + L-glutamine + H2O [RHEA:14905]
Step 2 of 2: phosphoribosylamine--glycine ligase (EC 6.3.4.13). Genes: purD (HW450_09720, A0A7G5FDD8)
  5-phospho-beta-D-ribosylamine + glycine + ATP = N(1)-(5-phospho-beta-D-ribosyl)glycinamide + ADP + phosphate + H(+) [RHEA:17453]

Sub-pathway: N(2)-formyl-N(1)-(5-phospho-D-ribosyl)glycinamide from N(1)-(5-phospho-D-ribosyl)glycinamide (10-formyl THF route)
Step 1 of 1: phosphoribosylglycinamide formyltransferase 1 (EC 2.1.2.2). Genes: purN (HW450_03515, A0A7G5FGS4)
  N(1)-(5-phospho-beta-D-ribosyl)glycinamide + (6R)-10-formyltetrahydrofolate = N(2)-formyl-N(1)-(5-phospho-beta-D-ribosyl)glycinamide + (6S)-5,6,7,8-tetrahydrofolate + H(+) [RHEA:15053]

Sub-pathway: N(2)-formyl-N(1)-(5-phospho-D-ribosyl)glycinamide from N(1)-(5-phospho-D-ribosyl)glycinamide (formate route)
Step 1 of 1: phosphoribosylglycinamide formyltransferase 2 (EC 6.3.1.21). Genes: purT (HW450_09170, A0A7G5FD38)
  N(1)-(5-phospho-beta-D-ribosyl)glycinamide + formate + ATP = N(2)-formyl-N(1)-(5-phospho-beta-D-ribosyl)glycinamide + ADP + phosphate + H(+) [RHEA:24829]

Sub-pathway: 5-amino-1-(5-phospho-D-ribosyl)imidazole from N(2)-formyl-N(1)-(5-phospho-D-ribosyl)glycinamide
Step 2 of 2: phosphoribosylformylglycinamidine cyclo-ligase (EC 6.3.3.1). Genes: purM (HW450_09810, A0A7G5FDF4)
  2-formamido-N(1)-(5-O-phospho-beta-D-ribosyl)acetamidine + ATP = 5-amino-1-(5-phospho-beta-D-ribosyl)imidazole + ADP + phosphate + H(+) [RHEA:23032]

Sub-pathway: 5-amino-1-(5-phospho-D-ribosyl)imidazole-4-carboxylate from 5-amino-1-(5-phospho-D-ribosyl)imidazole (N5-CAIR route)
Step 1 of 2: 5-(carboxyamino)imidazole ribonucleotide synthase (EC 6.3.4.18). Genes: purK (HW450_04470, A0A7G5FH87)
  5-amino-1-(5-phospho-beta-D-ribosyl)imidazole + hydrogencarbonate + ATP = 5-carboxyamino-1-(5-phospho-D-ribosyl)imidazole + ADP + phosphate + 2 H(+) [RHEA:19317]
Step 2 of 2: 5-(carboxyamino)imidazole ribonucleotide mutase (EC 5.4.99.18). Genes: purE (HW450_04465, A0A7G5FH86)
  5-carboxyamino-1-(5-phospho-D-ribosyl)imidazole + H(+) = 5-amino-1-(5-phospho-D-ribosyl)imidazole-4-carboxylate [RHEA:13193]

Sub-pathway: 5-amino-1-(5-phospho-D-ribosyl)imidazole-4-carboxamide from 5-amino-1-(5-phospho-D-ribosyl)imidazole-4-carboxylate
Step 1 of 2: phosphoribosylaminoimidazolesuccinocarboxamide synthase (EC 6.3.2.6). Genes: purC (HW450_09740, A0A7G5FDE0)
  5-amino-1-(5-phospho-D-ribosyl)imidazole-4-carboxylate + L-aspartate + ATP = (2S)-2-[5-amino-1-(5-phospho-beta-D-ribosyl)imidazole-4-carboxamido]succinate + ADP + phosphate + 2 H(+) [RHEA:22628]
Step 2 of 2: adenylosuccinate lyase (EC 4.3.2.2). Genes: HW450_09735 (A0A7G5FDD9)
  N(6)-(1,2-dicarboxyethyl)-AMP = fumarate + AMP [RHEA:16853]
  (2S)-2-[5-amino-1-(5-phospho-beta-D-ribosyl)imidazole-4-carboxamido]succinate = 5-amino-1-(5-phospho-beta-D-ribosyl)imidazole-4-carboxamide + fumarate [RHEA:23920]

Sub-pathway: formate from 10-formyl-5,6,7,8-tetrahydrofolate
Step 1 of 1: formyltetrahydrofolate deformylase (EC 3.5.1.10). Genes: purU (HW450_06010, A0A7G5FI16)
  (6R)-10-formyltetrahydrofolate + H2O = (6S)-5,6,7,8-tetrahydrofolate + formate + H(+) [RHEA:19833]
